One subsystem of Gut microbiome atlas model msp_1360, a genome-scale metabolic model of unclassified Coprobacter (metagenomic species pangenome msp_1360): 22 reactions.
The model file names no subsystems; reactions are grouped by the subsystem or pathway that their identifiers have in BiGG, VMH, KEGG or MetaCyc, so a group may be only a fragment of its pathway.

1. serine O-acetyltransferase, EC 2.3.1.30
   Acetyl-CoA + L-Serine → CoA + O-Acetyl-L-serine  (cytosol)

2. L-Serine hydro-lyase (deaminating), EC 4.3.1.17
   L-Serine ⇌ H2O + Dehydroalanine  (cytosol)

3. L-Cysteine L-homocysteine-lyase (deaminating), EC 4.1.99.1, 4.4.1.1, 4.4.1.8
   H2O + L-Cysteine → NH3 + Pyruvate + H2S  (cytosol)

4. L-Cystine Lysteine-lyase (deaminating), EC 4.4.1.1, 4.4.1.8
   H2O + L-Cystine ⇌ NH3 + Pyruvate + Thiocysteine  (cytosol)

5. 5-Methyltetrahydrofolate:L-homocysteine S-methyltransferase, EC 2.1.1.13, 2.1.1.14
   5-Methyltetrahydrofolate + Homocysteine → L-Methionine + Tetrahydrofolate  (cytosol)

6. ATP:L-methione S-adenosyltransferase, EC 2.5.1.6
   H2O + ATP + L-Methionine ⇌ Phosphate + PPi + S-Adenosyl-L-methionine  (cytosol)

7. S-Adenosyl-L-methionine carboxy-lyase, EC 4.1.1.50
   S-Adenosyl-L-methionine + H+ → CO2 + S-Adenosylmethioninamine  (cytosol)

8. S-Adenosylmethioninamine:putrescine 3-aminopropyltransferase, EC 2.5.1.16
   Putrescine + S-Adenosylmethioninamine → H+ + 5-Methylthioadenosine + Spermidine  (cytosol)

9. Methylthioadenosine methylthioribohydrolase, EC 3.2.2.16, 3.2.2.9
   H2O + 5-Methylthioadenosine ⇌ Adenine + 5-Methylthio-D-ribose  (cytosol)

10. S-Adenosyl-L-homocysteine homocysteinylribohydrolase, EC 3.2.2.9
   H2O + S-Adenosyl-homocysteine ⇌ Adenine + S-Ribosylhomocysteine  (cytosol)

11. 5'-Methylthioadenosine:orthophosphate, EC 2.4.2.28
   Phosphate + H+ + 5-Methylthioadenosine ⇌ Adenine + methylthioribose-1-phosphate  (cytosol)

12. 5-Methylthio-5-deoxy-D-ribose-1-phosphate ketol-isomerase, EC 5.3.1.23
   methylthioribose-1-phosphate ⇌ methylthioribulose-1-phosphate  (cytosol)

13. S-Methyl-5-thio-D-ribulose-1-phosphate hydro-lyase, EC 4.2.1.109
   methylthioribulose-1-phosphate → H2O + 2,3-diketo5-methylthio-1-phosphopentane  (cytosol)

14. S-Adenosylmethioninamine:putrescine 3-aminopropyltransferase, EC 2.5.1.16, 2.5.1.22
   Spermidine + S-Adenosylmethioninamine → H+ + 5-Methylthioadenosine + Spermine  (cytosol)

15. S-Adenosyl-L-methionine:DNA (cytosine-5-)-methyltransferase, EC 2.1.1.37
   S-Adenosyl-L-methionine + DNA cytosine → S-Adenosyl-homocysteine + H+ + DNA 5-methylcytosine  (cytosol)

16. 2-keto-4-methylthiobutyrate transamination, EC 2.6.1.5, 2.6.1.57
   L-Glutamate + 4-methylthio 2-oxobutyrate ⇌ 2-Oxoglutarate + L-Methionine  (cytosol)

17. L-Cysteine:2-oxoglutarate aminotransferase, EC 2.6.1.3, 2.6.1.1
   2-Oxoglutarate + L-Cysteine ⇌ L-Glutamate + Mercaptopyruvate  (cytosol)

18. L-Cysteate:2-oxoglutarate aminotransferase, EC 2.6.1.1
   2-Oxoglutarate + L-Cysteate ⇌ L-Glutamate + 3-Sulfopyruvate  (cytosol)

19. 3-Sulfino-L-alanine:2-oxoglutarate aminotransferase, EC 2.6.1.1
   L-Glutamate + 3-Sulfinopyruvate → 2-Oxoglutarate + 3-Sulfinoalanine  (cytosol)

20. 3-Mercaptolactate:NAD+ oxidoreductase, EC 1.1.1.27
   NADH + H+ + Mercaptopyruvate → NAD + 3-Mercaptolactate  (cytosol)

21. Acetyl-CoA:L-homoserine O-acetyltransferase, EC 2.3.1.31
   Acetyl-CoA + L-Homoserine → CoA + O-Acetyl-L-homoserine  (cytosol)

22. Succinyl-CoA:L-homoserine O-succinyltransferase, EC 2.3.1.46
   Succinyl-CoA + L-Homoserine → CoA + O-Succinyl-L-homoserine  (cytosol)

Subsystem: Cysteine and methionine metabolism